Carotenoid biosynthesis in unclassified Bacteroides (metagenomic species pangenome msp_0355)
Subsystem of Gut microbiome atlas model msp_0355, a genome-scale metabolic model of unclassified Bacteroides (metagenomic species pangenome msp_0355). It holds 3 reactions.
The model file names no subsystems; reactions are grouped by the subsystem or pathway that their identifiers have in BiGG, VMH, KEGG or MetaCyc, so a group may be only a fragment of its pathway.

1. Geranylgeranyl-diphosphate:geranylgeranyl-diphosphate, EC 2.5.1.32
   2 Geranylgeranyl diphosphate → PPi + Prephytoene diphosphate  (cytosol)

2. prephytoene diphosphate:geranylgeranyl-diphosphate, EC 2.5.1.32
   Prephytoene diphosphate → PPi + 15-cis-Phytoene  (cytosol)

3. prephytoene diphosphate:geranylgeranyl-diphosphate, EC 2.5.1.32
   Prephytoene diphosphate → PPi + Phytoene  (cytosol)